Apoptosis - fly - Sander vitreus (walleye)
KEGG pathway svit04214
Organism: Sander vitreus (walleye) (Eukaryotes > Animals > Fishes > other Teleostei)
Genes are placed on KEGG's reference pathway by orthology. The organism may not use every step.
Only part of this genome's gene assignments is listed here.
Class: Cellular Processes > Cell growth and death

[Interactions and regulation (reference wiring, genes placed by orthology)]
  elf1 induces expression of casp7.
  casp7 inhibits eif5 and parp1.
  egfra activates kras/144529653 [KRAS].
  kras/144529653 [KRAS] activates braf.
  braf activates mapk1/mapk3.
  map3k5/144519349 [MAP3K5] indirectly activates mapk9 group (mapk9, mapk10, mapk8a, mapk8b).
  mapk9 group activates jun/144526856 [JUN] by phosphorylation.
  atr activates tp63.
  traf6 activates the complex of tab2 + map3k7.
  map3k7 activates map2k7 by phosphorylation.
  map2k7 activates mapk9 group by phosphorylation.

[Genes]
  apaf1 (144537683): apoptotic protease-activating factor [K02084]
  traf6 (144527149): TNF receptor-associated factor 6 [K03175; EC 2.3.2.27]
  eif5 (144535244): translation initiation factor 5 [K03262]
  prdx4 (144527332): peroxiredoxin 2/4 [K03386; EC 1.11.1.24]
  egfra (144526528): epidermal growth factor receptor [K04361; EC 2.7.10.1]
  braf (144512185): B-Raf proto-oncogene serine/threonine-protein kinase [K04365; EC 2.7.11.1]
  mapk1 (144518612): mitogen-activated protein kinase 1/3 [K04371; EC 2.7.11.24]
  mapk3 (144529559): mitogen-activated protein kinase 1/3 [K04371; EC 2.7.11.24]
  casp7 (144535990): caspase 7 [K04397; EC 3.4.22.60]
  tab2 (144533047): TAK1-binding protein 2 [K04404]
  144519349: mitogen-activated protein kinase kinase kinase 5 [K04426; EC 2.7.11.25]
  map3k5 (144533216): mitogen-activated protein kinase kinase kinase 5 [K04426; EC 2.7.11.25]
  map3k7 (144533084): mitogen-activated protein kinase kinase kinase 7 [K04427; EC 2.7.11.25]
  map2k7 (144536650): mitogen-activated protein kinase kinase 7 [K04431; EC 2.7.12.2]
  mapk9 (144524472): mitogen-activated protein kinase 8/9/10 (c-Jun N-terminal kinase) [K04440; EC 2.7.11.24]
  mapk10 (144531005): mitogen-activated protein kinase 8/9/10 (c-Jun N-terminal kinase) [K04440; EC 2.7.11.24]
  mapk8a (144532077): mitogen-activated protein kinase 8/9/10 (c-Jun N-terminal kinase) [K04440; EC 2.7.11.24]
  mapk8b (144535850): mitogen-activated protein kinase 8/9/10 (c-Jun N-terminal kinase) [K04440; EC 2.7.11.24]
  jun (144523763): transcription factor AP-1 [K04448]
  144526856: transcription factor AP-1 [K04448]
  mfn2 (144521368): mitofusin 2 [K06030; EC 3.6.5.-]
  atr (144535078): serine/threonine-protein kinase ATR [K06640; EC 2.7.11.1]
  kras (144521981): GTPase KRas [K07827]
  144529653: GTPase KRas [K07827]
  rhot1a (144529972): mitochondrial Rho GTPase 1 [K07870; EC 3.6.5.-]
  rhot1b (144537137): mitochondrial Rho GTPase 1 [K07870; EC 3.6.5.-]
  lats2 (144525561): serine/threonine-protein kinase LATS1/2 [K08791; EC 2.7.11.1]
  lats1 (144533161): serine/threonine-protein kinase LATS1/2 [K08791; EC 2.7.11.1]
  eif2ak3 (144534824): eukaryotic translation initiation factor 2-alpha kinase 3 [K08860; EC 2.7.11.1]
  elf1 (144524183): E74-like factor 1/2/4 [K09428]
  tp63 (144523901): tumor protein p63 [K10149]
  birc6 (144532153): baculoviral IAP repeat-containing protein 6 (apollon) [K10586; EC 2.3.2.23]
  sav1 (144535042): scaffold protein salvador [K16686]
  parp1 (144533091): poly [ADP-ribose] polymerase 1 [K24070; EC 2.4.2.30]
